# Cell wall organisation > hemicellulose > heteromannan > modification and degradation

Organism: Cucumis sativus
Source: MapMan bin assignment (MapMan store resource 536)

Cell wall organisation > hemicellulose > heteromannan > modification and degradation > mannan O-acetyltransferase (MOAT) (2):
csav3_7g025190, csav3_5g002140

Cell wall organisation > hemicellulose > heteromannan > modification and degradation > endo-beta-1,4-mannanase (6):
- csav3_3g045360
- csav3_5g039820
- csav3_5g039830
- csav3_6g012900
- csav3_6g036420
- csav3_6g046450

Identifier: 21.2.3.2
Parent bin: Cell wall organisation > hemicellulose > heteromannan
Child terms with annotated genes: Cell wall organisation > hemicellulose > heteromannan > modification and degradation > mannan O-acetyltransferase (MOAT) (2); Cell wall organisation > hemicellulose > heteromannan > modification and degradation > endo-beta-1,4-mannanase (6)
